Lipoic acid metabolism - Myxococcus sp. MxC21-1
KEGG pathway myx00785
Organism: Myxococcus sp. MxC21-1 (Prokaryotes > Bacteria > Myxococcota > Myxococcus)
Derived from the reference map by orthology, which does not show that the pathway is active here.
Class: Metabolism > Metabolism of cofactors and vitamins

## Pyruvate oxidation, pyruvate => acetyl-CoA (module M00307, complete in this genome)
1. Pyruvate + Thiamin diphosphate => 2-(alpha-Hydroxyethyl)thiamine diphosphate. Pyruvate + Thiamin diphosphate <=> 2-(alpha-Hydroxyethyl)thiamine diphosphate + CO2 (R00014, EC 1.2.4.1). Catalysed by pyruvate dehydrogenase E1 component subunit alpha: pdhA (QEG98_14135); pyruvate dehydrogenase E1 component subunit beta: QEG98_14140.
2. 2-(alpha-Hydroxyethyl)thiamine diphosphate + Enzyme N6-(lipoyl)lysine <=> [Dihydrolipoyllysine-residue acetyltransferase] S-acetyldihydrolipoyllysine + Thiamin diphosphate (R03270, EC 1.2.4.1). Catalysed by pyruvate dehydrogenase E1 component subunit alpha: pdhA; pyruvate dehydrogenase E1 component subunit beta: QEG98_14140.
3. [Dihydrolipoyllysine-residue acetyltransferase] S-acetyldihydrolipoyllysine => Acetyl-CoA + Enzyme N6-(dihydrolipoyl)lysine. Acetyl-CoA + Enzyme N6-(dihydrolipoyl)lysine <=> CoA + [Dihydrolipoyllysine-residue acetyltransferase] S-acetyldihydrolipoyllysine (R02569, EC 2.3.1.12). Catalysed by pyruvate dehydrogenase E2 component (dihydrolipoyllysine-residue acetyltransferase): QEG98_14150, QEG98_22520.
  Alternative to steps 1-3: Pyruvate => Acetyl-CoA. Pyruvate + CoA + NAD+ <=> Acetyl-CoA + CO2 + NADH + H+ (R00209, EC 1.2.1.104). Catalysed by pyruvate dehydrogenase E1 component subunit alpha: pdhA; pyruvate dehydrogenase E1 component subunit beta: QEG98_14140; dihydrolipoyl dehydrogenase: lpdA (QEG98_22530); pyruvate dehydrogenase E2 component (dihydrolipoyllysine-residue acetyltransferase): QEG98_14150, QEG98_22520.
4. Enzyme N6-(dihydrolipoyl)lysine <=> Enzyme N6-(lipoyl)lysine. Enzyme N6-(dihydrolipoyl)lysine + NAD+ <=> Enzyme N6-(lipoyl)lysine + NADH + H+ (R07618, EC 1.8.1.4). Catalysed by dihydrolipoyl dehydrogenase: lpdA.

## Lipoic acid biosynthesis, plants and bacteria, octanoyl-ACP => dihydrolipoyl-E2/H (module M00881, complete in this genome)
1. Octanoyl-[acp] => [Lipoyl-carrier protein E2]-N6-octanoyl-L-lysine. Octanoyl-[acp] + Lipoyl-carrier protein E2 <=> [Lipoyl-carrier protein E2]-N6-octanoyl-L-lysine + Acyl-carrier protein (R12427, EC 2.3.1.181). Catalysed by lipoyl(octanoyl) transferase: lipB (QEG98_22510).
2. [Lipoyl-carrier protein E2]-N6-octanoyl-L-lysine => Enzyme N6-(dihydrolipoyl)lysine. [Lipoyl-carrier protein E2]-N6-octanoyl-L-lysine + [Fe-S] cluster scaffold protein carrying a [4Fe-4S]2+ cluster + 2 S-Adenosyl-L-methionine + 2 Reduced [2Fe-2S] ferredoxin + 8 H+ <=> Enzyme N6-(dihydrolipoyl)lysine + [Fe-S] cluster scaffold protein + 2 Hydrogen sulfide + 4 Fe2+ + 2 L-Methionine + 2 5'-Deoxyadenosine + 2 Oxidized [2Fe-2S] ferredoxin (R12423, EC 2.8.1.8). Catalysed by lipoyl synthase: lipA (QEG98_22525).
3. From the substrate of step 1: Octanoyl-[acp] => [Glycine cleavage system H]-N6-octanoyl-L-lysine. Octanoyl-[acp] + Glycine cleavage system H <=> [Glycine cleavage system H]-N6-octanoyl-L-lysine + Acyl-carrier protein (R12428, EC 2.3.1.181). Catalysed by lipoyl(octanoyl) transferase: lipB.
4. [Glycine cleavage system H]-N6-octanoyl-L-lysine => Dihydrolipoylprotein. [Glycine cleavage system H]-N6-octanoyl-L-lysine + [Fe-S] cluster scaffold protein carrying a [4Fe-4S]2+ cluster + 2 S-Adenosyl-L-methionine + 2 Reduced [2Fe-2S] ferredoxin + 8 H+ <=> Dihydrolipoylprotein + [Fe-S] cluster scaffold protein + 2 Hydrogen sulfide + 4 Fe2+ + 2 L-Methionine + 2 5'-Deoxyadenosine + 2 Oxidized [2Fe-2S] ferredoxin (R12424, EC 2.8.1.8). Catalysed by lipoyl synthase: lipA.

## Glycine cleavage system (module M00621, complete in this genome)
1. Glycine + Lipoylprotein <=> [Protein]-S8-aminomethyldihydrolipoyllysine + CO2 (R03425, EC 1.4.4.2). Catalysed by glycine cleavage system P protein (glycine dehydrogenase): gcvP (QEG98_16285).
2. [Protein]-S8-aminomethyldihydrolipoyllysine + Tetrahydrofolate <=> Dihydrolipoylprotein + 5,10-Methylenetetrahydrofolate + Ammonia (R04125, EC 2.1.2.10). Catalysed by glycine cleavage system T protein (aminomethyltransferase): gcvT (QEG98_16275).
3. Dihydrolipoylprotein <=> Lipoylprotein. Dihydrolipoylprotein + NAD+ <=> Lipoylprotein + NADH + H+ (R03815, EC 1.8.1.4). Catalysed by dihydrolipoyl dehydrogenase: lpdA.
4. From the substrate of step 2: Glycine + Tetrahydrofolate => Ammonia + 5,10-Methylenetetrahydrofolate. Glycine + Tetrahydrofolate + NAD+ <=> 5,10-Methylenetetrahydrofolate + Ammonia + CO2 + NADH + H+ (R01221, EC 1.4.1.27). Catalysed by glycine cleavage system P protein (glycine dehydrogenase): gcvP; dihydrolipoyl dehydrogenase: lpdA; glycine cleavage system T protein (aminomethyltransferase): gcvT; glycine cleavage system H protein: gcvH (QEG98_16280).

## Further reactions
  2-Oxoglutarate + Thiamin diphosphate => 3-Carboxy-1-hydroxypropyl-ThPP. 2-Oxoglutarate + Thiamin diphosphate <=> 3-Carboxy-1-hydroxypropyl-ThPP + CO2 (R00621, EC 1.2.4.2). Catalysed by 2-oxoglutarate dehydrogenase E1 component: QEG98_33190.
  3-Carboxy-1-hydroxypropyl-ThPP + Enzyme N6-(lipoyl)lysine <=> [Dihydrolipoyllysine-residue succinyltransferase] S-succinyldihydrolipoyllysine + Thiamin diphosphate (R03316, EC 1.2.4.2). Catalysed by 2-oxoglutarate dehydrogenase E1 component: QEG98_33190.
  Links Thiamin diphosphate + 3-Methyl-2-oxobutanoic acid and 2-Methyl-1-hydroxypropyl-ThPP. 3-Methyl-2-oxobutanoic acid + Thiamin diphosphate <=> 2-Methyl-1-hydroxypropyl-ThPP + CO2 (R07599, EC 1.2.4.4). Catalysed by 2-oxoisovalerate dehydrogenase E1 component subunit alpha: QEG98_24630; 2-oxoisovalerate dehydrogenase E1 component subunit beta: QEG98_24635.
  Links 2-Methyl-1-hydroxypropyl-ThPP + Enzyme N6-(lipoyl)lysine and Thiamin diphosphate + [Dihydrolipoyllysine-residue (2-methylpropanoyl)transferase] S-(2-methylpropanoyl)dihydrolipoyllysine. 2-Methyl-1-hydroxypropyl-ThPP + Enzyme N6-(lipoyl)lysine <=> [Dihydrolipoyllysine-residue (2-methylpropanoyl)transferase] S-(2-methylpropanoyl)dihydrolipoyllysine + Thiamin diphosphate (R07600, EC 1.2.4.4). Catalysed by 2-oxoisovalerate dehydrogenase E1 component subunit alpha: QEG98_24630; 2-oxoisovalerate dehydrogenase E1 component subunit beta: QEG98_24635.
  Links Thiamin diphosphate + 4-Methyl-2-oxopentanoate and 3-Methyl-1-hydroxybutyl-ThPP. 4-Methyl-2-oxopentanoate + Thiamin diphosphate <=> 3-Methyl-1-hydroxybutyl-ThPP + CO2 (R07601, EC 1.2.4.4). Catalysed by 2-oxoisovalerate dehydrogenase E1 component subunit alpha: QEG98_24630; 2-oxoisovalerate dehydrogenase E1 component subunit beta: QEG98_24635.
  Links 3-Methyl-1-hydroxybutyl-ThPP + Enzyme N6-(lipoyl)lysine and Thiamin diphosphate + [Dihydrolipoyllysine-residue (2-methylpropanoyl)transferase] S-(3-methylbutanoyl)dihydrolipoyllysine. 3-Methyl-1-hydroxybutyl-ThPP + Enzyme N6-(lipoyl)lysine <=> [Dihydrolipoyllysine-residue (2-methylpropanoyl)transferase] S-(3-methylbutanoyl)dihydrolipoyllysine + Thiamin diphosphate (R07602, EC 1.2.4.4). Catalysed by 2-oxoisovalerate dehydrogenase E1 component subunit alpha: QEG98_24630; 2-oxoisovalerate dehydrogenase E1 component subunit beta: QEG98_24635.
  Links Thiamin diphosphate + (S)-3-Methyl-2-oxopentanoic acid and 2-Methyl-1-hydroxybutyl-ThPP. (S)-3-Methyl-2-oxopentanoic acid + Thiamin diphosphate <=> 2-Methyl-1-hydroxybutyl-ThPP + CO2 (R07603, EC 1.2.4.4). Catalysed by 2-oxoisovalerate dehydrogenase E1 component subunit alpha: QEG98_24630; 2-oxoisovalerate dehydrogenase E1 component subunit beta: QEG98_24635.
  Links 2-Methyl-1-hydroxybutyl-ThPP + Enzyme N6-(lipoyl)lysine and Thiamin diphosphate + [Dihydrolipoyllysine-residue (2-methylpropanoyl)transferase] S-(2-methylbutanoyl)dihydrolipoyllysine. 2-Methyl-1-hydroxybutyl-ThPP + Enzyme N6-(lipoyl)lysine <=> [Dihydrolipoyllysine-residue (2-methylpropanoyl)transferase] S-(2-methylbutanoyl)dihydrolipoyllysine + Thiamin diphosphate (R07604, EC 1.2.4.4). Catalysed by 2-oxoisovalerate dehydrogenase E1 component subunit alpha: QEG98_24630; 2-oxoisovalerate dehydrogenase E1 component subunit beta: QEG98_24635.
  [Dihydrolipoyllysine-residue succinyltransferase] S-glutaryldihydrolipoyllysine => Enzyme N6-(dihydrolipoyl)lysine + Glutaryl-CoA. Glutaryl-CoA + Enzyme N6-(dihydrolipoyl)lysine <=> CoA + [Dihydrolipoyllysine-residue succinyltransferase] S-glutaryldihydrolipoyllysine (R02571, EC 2.3.1.61). Catalysed by 2-oxoglutarate dehydrogenase E2 component (dihydrolipoamide succinyltransferase): odhB (QEG98_33195).
  [Dihydrolipoyllysine-residue succinyltransferase] S-succinyldihydrolipoyllysine => Succinyl-CoA + Enzyme N6-(dihydrolipoyl)lysine. Succinyl-CoA + Enzyme N6-(dihydrolipoyl)lysine <=> CoA + [Dihydrolipoyllysine-residue succinyltransferase] S-succinyldihydrolipoyllysine (R02570, EC 2.3.1.61). Catalysed by 2-oxoglutarate dehydrogenase E2 component (dihydrolipoamide succinyltransferase): odhB.

## Modules complete in this genome
  Glycine cleavage system (M00621)
  Pyruvate oxidation, pyruvate => acetyl-CoA (M00307)
  Lipoic acid biosynthesis, plants and bacteria, octanoyl-ACP => dihydrolipoyl-E2/H (M00881)
